Target: Oip5
Organism: Rattus norvegicus (translated from human by orthology)
Evidence: text mining, prediction, high-throughput screens or automatic expansion of pathway diagrams; not curated as such by hand
Identifier: A0A0G2K615

Text-mined or predicted regulation:
Fos (Protein c-Fos) regulates transcription of Oip5 [PAZAR, DoRothEA confidence D; PMID 20139302]
Transcription factors without a cited paper, each regulates transcription of Oip5: A0A8I5ZMQ8, Ets1, Gata3 [PAZAR, DoRothEA confidence D]; Irf3 [ReMap, DoRothEA confidence D]